Bacterial chemotaxis - Marivirga harenae
KEGG pathway mhaa02030
Organism: Marivirga harenae (Prokaryotes > Bacteria > Bacteroidota > Marivirga)
Genes are placed on KEGG's reference pathway by orthology. The organism may not use every step.
Class: Cellular Processes > Cell motility

Genes
  Q3Y49_11845: chemotaxis protein CheB [K03412; EC 3.1.1.61, 3.5.1.44]
  Q3Y49_11840: protein-glutamate O-methyltransferase CheR [K00575; EC 2.1.1.80]
  Q3Y49_15755: OmpA family protein [K02557]
